Corynebacterium-Pseudopelargi (paromita98/RECONSTRUCTION-OF-GENOME-SCALE-METABOLIC-MODEL): NAD phosphorylation and dephosphorylation
Organism: Corynebacterium pseudopelargi
11 reactions and 2 genes.

1. ATP:NAD+ 2'-phosphotransferase, EC 2.7.1.23
   ATP + NAD -> H+ + ADP + NADP  (cytosol)
   Genes: NZ_CP033898_1_1298153_1297260

2. Glycerone phosphate phosphohydrolase (alkaline optimum), EC 3.1.3.2
   H2O + Glycerone-phosphate -> Phosphate + Glycerone  (cytosol)
   Genes: NZ_CP033898_1_267954_269054

3. thiamin monophosphate phosphohydrolase, EC 3.1.3.2
   H2O + Thiamine phosphate -> Phosphate + Thiamin  (cytosol)
   Genes: NZ_CP033898_1_267954_269054

4. 4-Nitrophenyl phosphate phosphohydrolase, EC 3.1.3.2
   H2O + 4-Nitrophenyl phosphate -> Phosphate + PNP  (cytosol)
   Genes: NZ_CP033898_1_267954_269054

5. 2-Amino-4-hydroxy-6-(erythro-1,2,3-trihydroxypropyl) dihydropteridine triphosphate phosphohydrolase (alkaline optimum), EC 3.1.3.2, 3.1.3.1
   3 H2O + 7,8-Dihydroneopterin 3'-triphosphate -> 3 Phosphate + 2 H+ + Dihydroneopterin  (cytosol)
   Genes: NZ_CP033898_1_267954_269054

6. NAD kinase (GTP), EC 2.7.1.23
   NAD + GTP -> H+ + NADP + GDP  (cytosol)
   Genes: NZ_CP033898_1_1298153_1297260

7. NAD kinase (dATP), EC 2.7.1.23
   NAD + dATP -> H+ + NADP + dADP  (cytosol)
   Genes: NZ_CP033898_1_1298153_1297260

8. NAD kinase (dGTP), EC 2.7.1.23
   NAD + dGTP -> H+ + NADP + dGDP  (cytosol)
   Genes: NZ_CP033898_1_1298153_1297260

9. NAD kinase (dCTP), EC 2.7.1.23
   NAD + dCTP -> H+ + NADP + dCDP  (cytosol)
   Genes: NZ_CP033898_1_1298153_1297260

10. NAD kinase (dTTP), EC 2.7.1.23
   NAD + TTP -> H+ + NADP + dTDP  (cytosol)
   Genes: NZ_CP033898_1_1298153_1297260

11. alkaline phosphatase, EC 3.1.3.2, 3.1.3.1
   H2O + ethylphosphate -> Phosphate + Ethanol  (cytosol)
   Genes: NZ_CP033898_1_267954_269054